# Mapoly0119s0041 targets

Organism: Marchantia polymorpha
Source: PlantRegMap
Method: promoter scan with the factor's binding motif, no further support

Genes with the motif in their promoter (362):
Mapoly0158s0005 Mapoly0072s0097 Mapoly0050s0002 Mapoly0015s0142 Mapoly0093s0046 Mapoly0008s0158 Mapoly0066s0032 Mapoly0011s0192 Mapoly0105s0010 Mapoly0033s0063 Mapoly0161s0015 Mapoly0082s0021 Mapoly0010s0184 Mapoly0185s0005 Mapoly0030s0057 Mapoly0173s0023 Mapoly0030s0136 Mapoly0138s0047 Mapoly0046s0069 Mapoly0097s0001 Mapoly0069s0089 Mapoly0178s0002 Mapoly0197s0008 Mapoly0016s0038 Mapoly0131s0025
Mapoly0041s0085 Mapoly0058s0041 Mapoly0021s0014 Mapoly0027s0158 Mapoly0038s0015 Mapoly0084s0005 Mapoly0014s0094 Mapoly0165s0013 Mapoly0081s0018 Mapoly0008s0146 Mapoly2709s0001 Mapoly0030s0114 Mapoly0248s0001 Mapoly0194s0004 Mapoly0067s0074 Mapoly0137s0011 Mapoly0064s0006 Mapoly0010s0186 Mapoly0052s0038 Mapoly0080s0020 Mapoly0133s0002 Mapoly0171s0026 Mapoly0006s0001 Mapoly0023s0177 Mapoly0003s0073
Mapoly0010s0154 Mapoly0007s0176 Mapoly0002s0249 Mapoly0002s0066 Mapoly0035s0032 Mapoly0029s0118 Mapoly0083s0008 Mapoly0038s0036 Mapoly0048s0091 Mapoly0102s0043 Mapoly0044s0090 Mapoly0013s0119 Mapoly0045s0077 Mapoly0007s0268 Mapoly0119s0035 Mapoly0068s0015 Mapoly0174s0010 Mapoly0001s0379 Mapoly0022s0006 Mapoly0005s0144 Mapoly0025s0068 Mapoly0085s0010 Mapoly0063s0037 Mapoly0052s0015 Mapoly0015s0116
Mapoly0092s0027 Mapoly0128s0003 Mapoly0038s0064 Mapoly0046s0007 Mapoly0088s0089 Mapoly0178s0024 Mapoly0027s0097 Mapoly0064s0100 Mapoly0057s0058 Mapoly0240s0002 Mapoly0330s0001 Mapoly0081s0073 Mapoly0056s0019 Mapoly0069s0025 Mapoly0074s0077 Mapoly0033s0028 Mapoly0042s0044 Mapoly0075s0009 Mapoly2201s0001 Mapoly0064s0033 Mapoly0025s0114 Mapoly0002s0346 Mapoly0040s0041 Mapoly0188s0015 Mapoly0051s0084
Mapoly0050s0085 Mapoly0092s0061 Mapoly0151s0016 Mapoly0005s0145 Mapoly0055s0101 Mapoly0128s0024 Mapoly0043s0057 Mapoly0033s0048 Mapoly0061s0104 Mapoly0034s0023 Mapoly0059s0091 Mapoly0008s0099 Mapoly0009s0140 Mapoly0060s0017 Mapoly0015s0103 Mapoly0159s0031 Mapoly0010s0017 Mapoly2201s0002 MapolyY_B0019 Mapoly0002s0340 Mapoly0088s0005 Mapoly0039s0021 Mapoly0094s0002 Mapoly0057s0090 Mapoly0020s0080
Mapoly0014s0106 Mapoly0011s0206 Mapoly0038s0079 Mapoly0015s0079 Mapoly0085s0055 Mapoly0114s0046 Mapoly0028s0024 Mapoly0001s0465 Mapoly0001s0312 Mapoly0020s0059 Mapoly0005s0236 Mapoly0047s0027 Mapoly0001s0330 Mapoly0016s0090 Mapoly0229s0006 Mapoly0112s0033 Mapoly0053s0060 Mapoly0034s0051 Mapoly0030s0019 Mapoly0015s0178 Mapoly0041s0034 Mapoly0003s0207 Mapoly0064s0096 Mapoly0014s0160 Mapoly0029s0099
Mapoly0137s0016 Mapoly0031s0080 Mapoly0094s0001 Mapoly0044s0111 Mapoly0165s0021 Mapoly0213s0005 Mapoly0066s0011 Mapoly0052s0111 Mapoly0113s0046 Mapoly0022s0108 Mapoly0012s0019 Mapoly0005s0138 Mapoly0006s0058 Mapoly0085s0009 Mapoly0071s0079 Mapoly0027s0020 Mapoly0145s0007 Mapoly0084s0087 Mapoly0052s0039 Mapoly0020s0013 Mapoly0052s0004 Mapoly0013s0196 Mapoly0003s0003 Mapoly0187s0018 Mapoly0032s0146
Mapoly0090s0002 Mapoly0010s0089 Mapoly0068s0016 Mapoly0179s0014 Mapoly0005s0165 Mapoly0070s0065 Mapoly0008s0245 Mapoly0031s0148 Mapoly0046s0026 Mapoly0067s0005 Mapoly0094s0039 Mapoly0007s0282 Mapoly0042s0106 Mapoly0051s0023 Mapoly0043s0019 Mapoly0136s0032 Mapoly0011s0120 Mapoly0161s0030 Mapoly0035s0111 Mapoly0051s0007 Mapoly0057s0087 Mapoly0114s0061 Mapoly0001s0096 Mapoly0049s0117 Mapoly0125s0041
Mapoly0035s0146 Mapoly0068s0043 Mapoly0007s0173 Mapoly0020s0079 Mapoly0019s0101 Mapoly0064s0099 Mapoly0016s0109 Mapoly0002s0107 Mapoly0009s0207 Mapoly0282s0002 Mapoly0093s0007 Mapoly0081s0045 Mapoly0014s0007 Mapoly0016s0134 Mapoly0154s0042 Mapoly0098s0009 Mapoly0075s0016 Mapoly0072s0082 Mapoly0076s0004 Mapoly0199s0021 Mapoly0019s0049 Mapoly0050s0092 Mapoly0028s0071 Mapoly0068s0027 Mapoly0110s0004
Mapoly0022s0145 Mapoly0084s0077 Mapoly0035s0058 Mapoly0144s0001 Mapoly0079s0022 Mapoly0001s0014 Mapoly0002s0218 Mapoly0004s0132 Mapoly0060s0006 Mapoly0029s0028 Mapoly0047s0026 Mapoly0057s0081 Mapoly0095s0066 Mapoly0014s0172 Mapoly0024s0121 Mapoly0132s0034 Mapoly0050s0105 Mapoly0054s0067 Mapoly0020s0093 Mapoly0062s0115 Mapoly0054s0024 Mapoly0089s0038 Mapoly0005s0130 Mapoly0016s0084 Mapoly0144s0026
Mapoly0048s0099 Mapoly0125s0043 Mapoly0032s0097 Mapoly0072s0079 Mapoly0009s0030 Mapoly0052s0016 Mapoly0109s0048 Mapoly0091s0045 Mapoly0116s0024 Mapoly0103s0016 Mapoly0045s0152 Mapoly0092s0001 Mapoly0012s0094 Mapoly0025s0085 Mapoly0098s0038 Mapoly0172s0010 Mapoly0142s0004 Mapoly0059s0090 Mapoly0107s0035 Mapoly0004s0153 Mapoly0161s0033 Mapoly0036s0056 Mapoly0058s0029 Mapoly0042s0025 Mapoly0002s0316
Mapoly0126s0021 Mapoly0002s0272 Mapoly0036s0007 Mapoly0006s0068 Mapoly0171s0013 Mapoly0116s0038 Mapoly0045s0054 Mapoly0014s0127 Mapoly0059s0070 Mapoly0119s0037 Mapoly0107s0036 Mapoly0173s0024 Mapoly0101s0029 Mapoly0031s0170 Mapoly0129s0039 Mapoly0026s0142 Mapoly0045s0008 Mapoly0086s0050 Mapoly0074s0014 Mapoly0046s0076 Mapoly0036s0017 Mapoly0011s0127 Mapoly0031s0145 Mapoly0025s0105 Mapoly0064s0032
Mapoly0080s0021 Mapoly0003s0039 Mapoly0156s0008 Mapoly0016s0174 Mapoly0010s0208 Mapoly0087s0030 Mapoly0031s0121 Mapoly0008s0012 Mapoly0117s0035 Mapoly0026s0074 Mapoly0001s0492 Mapoly0012s0053 Mapoly0062s0019 Mapoly0177s0018 Mapoly0061s0103 Mapoly0005s0027 Mapoly0161s0009 Mapoly0105s0061 Mapoly0008s0181 Mapoly0075s0017 Mapoly0022s0118 Mapoly0052s0042 Mapoly0001s0439 Mapoly0029s0132 Mapoly0090s0044
Mapoly0021s0038 Mapoly0252s0006 Mapoly0024s0116 Mapoly0003s0185 Mapoly0075s0027 Mapoly0133s0011 Mapoly0141s0023 Mapoly0003s0060 Mapoly0151s0011 MapolyY_B0002 Mapoly0021s0142 Mapoly0161s0014 Mapoly0049s0064 Mapoly0003s0101 Mapoly0185s0001 Mapoly0022s0144 Mapoly0075s0028 Mapoly0084s0086 Mapoly0102s0051 Mapoly0032s0108 Mapoly0009s0118 Mapoly0276s0002 Mapoly0052s0018 Mapoly0020s0107 Mapoly0092s0063
Mapoly0188s0008 Mapoly0011s0146 Mapoly0065s0026 Mapoly0014s0189 Mapoly0013s0121 Mapoly0032s0147 Mapoly0068s0059 Mapoly0004s0197 Mapoly0034s0072 Mapoly0028s0016 Mapoly0069s0043 Mapoly0071s0098

Family: G2-like
